Organism: Eucalyptus grandis
Source: MapMan bin assignment (MapMan 3, Phytozome 201)

Genes assigned to this bin (1):
- 4-hydroxy-3-methoxycinnamaldehyde

MapMan bin: secondary metabolism > phenylpropanoids > unspecified
Identifier: 16.2.99.1009
Parent bin: secondary metabolism > phenylpropanoids > unspecified
